Pathway: Base excision repair - Corynebacterium aurimucosum
KEGG pathway car03410
Organism: Corynebacterium aurimucosum (Prokaryotes > Bacteria > Actinomycetota > Corynebacterium)
Derived from the reference map by orthology, which does not show that the pathway is active here.
Class: Genetic Information Processing > Replication and repair

[Genes]
nth (cauri_0206): endonuclease III [K10773; EC 3.2.2.-, 4.2.99.18]
ung (cauri_1163): uracil-DNA glycosylase [K03648; EC 3.2.2.27]
mutY (cauri_2221): A/G-specific DNA glycosylase [K03575; EC 3.2.2.31]
alkA (cauri_2061): 3-methyladenine DNA glycosylase [K03652; EC 3.2.2.21]
mutM (cauri_1602): Formamidopyrimidine-DNA glycosylase [K10563; EC 3.2.2.23, 4.2.99.18]
nei (cauri_0796): putative endonuclease VIII [K05522; EC 3.2.2.-, 4.2.99.18]
tagA (cauri_0837): DNA-3-methyladenine glycosidase I [K01246; EC 3.2.2.20]
exoA (cauri_0528): putative exodeoxyribonuclease [K01142; EC 3.1.11.2]
xthA (cauri_2278): exodeoxyribonuclease III [K01142; EC 3.1.11.2]
polA (cauri_1376): DNA polymerase I [K02335; EC 2.7.7.7]
lig (cauri_1106): DNA ligase [K01972; EC 6.5.1.2]
